Pathway: Vitamin B6 metabolism - Salipiger abyssi
KEGG pathway paby00750
Organism: Salipiger abyssi (Prokaryotes > Bacteria > Alphaproteobacteria > Salipiger)
The steps and any description are KEGG's general ones. This genome's genes are matched to them by orthology.
Class: Metabolism > Metabolism of cofactors and vitamins

Pyridoxal phosphate biosynthesis, erythrose-4P => pyridoxal-P (module M00124, partly present):
(1) D-Erythrose 4-phosphate <=> 4-Phospho-D-erythronate. Reaction R01825. No gene is listed for this step.
(2) 4-Phospho-D-erythronate <=> 2-Oxo-3-hydroxy-4-phosphobutanoate. Reaction R04210. No gene is listed for this step.
(3) 2-Oxo-3-hydroxy-4-phosphobutanoate <=> O-Phospho-4-hydroxy-L-threonine. O-Phospho-4-hydroxy-L-threonine + 2-Oxoglutarate <=> 2-Oxo-3-hydroxy-4-phosphobutanoate + L-Glutamate (R05085, EC 2.6.1.52). Catalysed by phosphoserine aminotransferase: Ga0080574_TMP1828.
(4) O-Phospho-4-hydroxy-L-threonine => 2-Amino-3-oxo-4-phosphonooxybutyrate. O-Phospho-4-hydroxy-L-threonine + NAD+ <=> 2-Amino-3-oxo-4-phosphonooxybutyrate + NADH + H+ (R05681, EC 1.1.1.262). Catalysed by 4-hydroxythreonine-4-phosphate dehydrogenase: Ga0080574_TMP4235.
(5) 2-Amino-3-oxo-4-phosphonooxybutyrate => 3-Amino-2-oxopropyl phosphate. 2-Amino-3-oxo-4-phosphonooxybutyrate <=> 3-Amino-2-oxopropyl phosphate + CO2 (R07406, EC 1.1.1.262). Catalysed by 4-hydroxythreonine-4-phosphate dehydrogenase: Ga0080574_TMP4235.
(6) 3-Amino-2-oxopropyl phosphate => Pyridoxine phosphate. 3-Amino-2-oxopropyl phosphate + 1-Deoxy-D-xylulose 5-phosphate <=> Pyridoxine phosphate + Orthophosphate + 2 H2O (R05838, EC 2.6.99.2). Catalysed by pyridoxine 5-phosphate synthase: Ga0080574_TMP2951.
(7) Pyridoxine phosphate => Pyridoxal phosphate. Pyridoxine phosphate + Oxygen <=> Hydrogen peroxide + Pyridoxal phosphate (R00278, EC 1.4.3.5). Catalysed by pyridoxamine 5'-phosphate oxidase: Ga0080574_TMP4327.

Further reactions:
  O-Phospho-4-hydroxy-L-threonine => 4-Hydroxy-L-threonine. O-Phospho-4-hydroxy-L-threonine + H2O <=> 4-Hydroxy-L-threonine + Orthophosphate (R05086, EC 4.2.3.1). Catalysed by threonine synthase: Ga0080574_TMP1441.
  Pyridoxal => Pyridoxal phosphate. ATP + Pyridoxal <=> ADP + Pyridoxal phosphate (R00174, EC 2.7.1.35). Catalysed by pyridoxine kinase: Ga0080574_TMP985.
  Pyridoxine <=> Pyridoxal. Pyridoxine + Oxygen <=> Pyridoxal + Hydrogen peroxide (R01711, EC 1.4.3.5). Catalysed by pyridoxamine 5'-phosphate oxidase: Ga0080574_TMP4327.
  Pyridoxine => Pyridoxine phosphate. ATP + Pyridoxine <=> ADP + Pyridoxine phosphate (R01909, EC 2.7.1.35). Catalysed by pyridoxine kinase: Ga0080574_TMP985.
  Pyridoxamine phosphate => Pyridoxal phosphate. Pyridoxamine phosphate + H2O + Oxygen <=> Pyridoxal phosphate + Ammonia + Hydrogen peroxide (R00277, EC 1.4.3.5). Catalysed by pyridoxamine 5'-phosphate oxidase: Ga0080574_TMP4327.
  Pyridoxamine <=> Pyridoxal. Pyridoxamine + H2O + Oxygen <=> Pyridoxal + Ammonia + Hydrogen peroxide (R01710, EC 1.4.3.5). Catalysed by pyridoxamine 5'-phosphate oxidase: Ga0080574_TMP4327.
  Pyridoxamine => Pyridoxamine phosphate. ATP + Pyridoxamine <=> ADP + Pyridoxamine phosphate (R02493, EC 2.7.1.35). Catalysed by pyridoxine kinase: Ga0080574_TMP985.
